Organism: Rattus norvegicus (translated from human by orthology)
Evidence: text mining, prediction, high-throughput screens or automatic expansion of pathway diagrams; not curated as such by hand

Text-mined or predicted regulation:
1. Transcription factors without a cited paper, each regulates transcription of [this gene product]: A0A8I5ZMQ8, Max [ENCODE-proximal]; Nfya, Nfyb, Zhx2 [ReMap, DoRothEA confidence D]

Target: LOC120102456
Identifier: A0A8I6AI64